# Glycolysis / Gluconeogenesis - Encephalitozoon romaleae
KEGG pathway ero00010
Organism: Encephalitozoon romaleae (Eukaryotes > Fungi > Fungi incertae sedis > Microsporidia)
Genes are placed on KEGG's reference pathway by orthology. The organism may not use every step.
Class: Metabolism > Carbohydrate metabolism

Glycolysis is the process of converting glucose into pyruvate and generating small amounts of ATP (energy) and NADH (reducing power). It is a central pathway that produces important precursor metabolites: six-carbon compounds of glucose-6P and fructose-6P and three-carbon compounds of glycerone-P, glyceraldehyde-3P, glycerate-3P, phosphoenolpyruvate, and pyruvate. Acetyl-CoA, another important precursor metabolite, is produced by oxidative decarboxylation of pyruvate. When the enzyme genes of this pathway are examined in completely sequenced genomes, the reaction steps of three-carbon compounds from glycerone-P to pyruvate form a conserved core module, which is found in almost all organisms and which sometimes contains operon structures in bacterial genomes. Gluconeogenesis is a synthesis pathway of glucose from noncarbohydrate precursors. It is essentially a reversal of glycolysis with minor variations of alternative paths.

Glycolysis (Embden-Meyerhof pathway), glucose => pyruvate (module M00001, complete in this genome)
1. alpha-D-Glucose => alpha-D-Glucose 6-phosphate. ATP + alpha-D-Glucose <=> ADP + alpha-D-Glucose 6-phosphate (R01786, EC 2.7.1.1). Catalysed by hexokinase: EROM_111430.
2. alpha-D-Glucose 6-phosphate <=> D-Fructose 6-phosphate (R13199, EC 5.3.1.9). Catalysed by glucose-6-phosphate isomerase: EROM_050660.
3. D-Fructose 6-phosphate => D-Fructose 1,6-bisphosphate. ATP + D-Fructose 6-phosphate <=> ADP + D-Fructose 1,6-bisphosphate (R00756, EC 2.7.1.11). Catalysed by 6-phosphofructokinase 1: EROM_030580.
4. D-Fructose 1,6-bisphosphate <=> Glycerone phosphate + D-Glyceraldehyde 3-phosphate (R01068, EC 4.1.2.13). Catalysed by fructose-bisphosphate aldolase, class I: EROM_010030.
5. Glycerone phosphate <=> D-Glyceraldehyde 3-phosphate. D-Glyceraldehyde 3-phosphate <=> Glycerone phosphate (R01015, EC 5.3.1.1). Catalysed by triosephosphate isomerase (TIM): EROM_110100.
6. D-Glyceraldehyde 3-phosphate <=> 3-Phospho-D-glyceroyl phosphate. D-Glyceraldehyde 3-phosphate + Orthophosphate + NAD+ <=> 3-Phospho-D-glyceroyl phosphate + NADH + H+ (R01061, EC 1.2.1.12). Catalysed by glyceraldehyde 3-phosphate dehydrogenase (phosphorylating): EROM_070750.
7. 3-Phospho-D-glyceroyl phosphate <=> 3-Phospho-D-glycerate. ATP + 3-Phospho-D-glycerate <=> ADP + 3-Phospho-D-glyceroyl phosphate (R01512, EC 2.7.2.3). Catalysed by phosphoglycerate kinase: EROM_050290.
8. 3-Phospho-D-glycerate <=> 2-Phospho-D-glycerate. 2-Phospho-D-glycerate <=> 3-Phospho-D-glycerate (R01518, EC 5.4.2.12). Catalysed by 2,3-bisphosphoglycerate-independent phosphoglycerate mutase: EROM_100940.
9. 2-Phospho-D-glycerate <=> Phosphoenolpyruvate. 2-Phospho-D-glycerate <=> Phosphoenolpyruvate + H2O (R00658, EC 4.2.1.11). Catalysed by enolase 1/2/3: EROM_101580.
10. Phosphoenolpyruvate => Pyruvate. ATP + Pyruvate <=> ADP + Phosphoenolpyruvate (R00200, EC 2.7.1.40). Catalysed by pyruvate kinase: EROM_091040.

Further reactions
  Pyruvate + Thiamin diphosphate => 2-(alpha-Hydroxyethyl)thiamine diphosphate. Pyruvate + Thiamin diphosphate <=> 2-(alpha-Hydroxyethyl)thiamine diphosphate + CO2 (R00014, EC 1.2.4.1). Catalysed by pyruvate dehydrogenase E1 component subunit alpha: EROM_091460; pyruvate dehydrogenase E1 component subunit beta: EROM_041150.
  2-(alpha-Hydroxyethyl)thiamine diphosphate + Enzyme N6-(lipoyl)lysine <=> [Dihydrolipoyllysine-residue acetyltransferase] S-acetyldihydrolipoyllysine + Thiamin diphosphate (R03270, EC 1.2.4.1). Catalysed by pyruvate dehydrogenase E1 component subunit alpha: EROM_091460; pyruvate dehydrogenase E1 component subunit beta: EROM_041150.
  beta-D-Glucose => beta-D-Glucose 6-phosphate. ATP + beta-D-Glucose <=> ADP + beta-D-Glucose 6-phosphate (R01600, EC 2.7.1.1). Catalysed by hexokinase: EROM_111430.
  alpha-D-Glucose 6-phosphate <=> beta-D-Glucose 6-phosphate (R02739, EC 5.3.1.9). Catalysed by glucose-6-phosphate isomerase: EROM_050660.
  alpha-D-Glucose 6-phosphate <=> beta-D-Fructose 6-phosphate (R02740, EC 5.3.1.9). Catalysed by glucose-6-phosphate isomerase: EROM_050660.
  Acetate => Acetyl-CoA. ATP + Acetate + CoA <=> AMP + Diphosphate + Acetyl-CoA (R00235, EC 6.2.1.1). Catalysed by acetyl-CoA synthetase: EROM_050280.
  D-Glucose 1-phosphate <=> alpha-D-Glucose 6-phosphate (R00959, EC 5.4.2.2). Catalysed by phosphoglucomutase / phosphopentomutase: EROM_030240.

Modules complete in this genome
  Glycolysis, core module involving three-carbon compounds (M00002)
  Glycolysis (Embden-Meyerhof pathway), glucose => pyruvate (M00001)
